LOC103860559 targets
Brassica rapa, PlantRegMap

Genes with the motif in their promoter (520):
LOC103837596, LOC103870568, LOC103832499, LOC103841734, LOC103841834, LOC103837906, LOC103864000, LOC103872874, LOC103857045, LOC103871747, LOC103829074, LOC103844796, LOC103869759, LOC103857551, LOC103837812, LOC103872528, LOC103831529, LOC103852697, LOC103869018, LOC103843744, LOC103866720, LOC103853821, LOC103871209, LOC103840396, LOC103859520,
LOC103832552, LOC103864107, LOC103864654, LOC103845491, LOC103871045, LOC103855775, LOC103861904, LOC103838972, LOC103855994, LOC103828774, LOC103847369, LOC103857618, LOC103843398, LOC103853580, LOC103843636, LOC103835097, LOC103844673, LOC103839554, LOC103850606, LOC103835675, LOC103830788, LOC103859511, LOC103874527, LOC103833369, LOC103831634,
LOC103851801, LOC103857762, LOC103835214, LOC103858247, LOC103851758, LOC103850841, LOC103869000, LOC103871973, LOC103847763, LOC103862210, LOC103833408, LOC103862728, LOC103872056, LOC103847302, LOC103830059, LOC103834261, LOC103873166, LOC103850607, LOC103849475, LOC103864478, LOC103855416, LOC103856918, LOC103837136, LOC103835664, LOC103835147,
LOC103843753, LOC103872156, LOC103869237, LOC103830934, LOC103836136, LOC103845086, LOC103829524, LOC103833368, LOC103855777, LOC103872628, LOC103841657, LOC103874145, LOC103832435, LOC103872867, LOC103875034, LOC103839757, LOC103860664, LOC103871201, LOC103859622, LOC103842105, LOC103846045, LOC103852495, LOC103840793, LOC103872001, LOC103872274,
LOC103866914, LOC103844330, LOC103842414, LOC103851543, LOC103843667, LOC103835111, LOC103863924, LOC103846614, LOC103874416, LOC103862055, LOC103854982, LOC103842735, LOC103865897, LOC103860129, TRNAA-CGC, LOC103858418, LOC103857167, LOC103843114, LOC103827663, LOC103838194, LOC103835460, LOC103842910, LOC103874366, LOC103871025, LOC103862378,
LOC103872147, LOC103828802, LOC103837335, LOC103874201, LOC103827546, LOC103829985, LOC103840483, LOC103842942, LOC103838175, LOC103830960, LOC103865887, LOC103856486, LOC103857259, LOC103869573, LOC103869226, LOC103851053, LOC103840196, LOC103869606, LOC103864753, LOC103833662, LOC103858147, LOC103837742, LOC103841998, LOC103836259, LOC103836896,
LOC103855168, LOC103846815, LOC103865256, LOC103868525, LOC103869411, LOC103875077, LOC103852034, LOC103839489, LOC103839293, LOC103844854, LOC103848035, LOC103859446, LOC103839552, LOC103848434, LOC103864072, LOC103839000, LOC103843947, LOC103832500, LOC103868825, LOC103842810, LOC103850795, LOC103871652, LOC103858956, LOC103852304, TRNAV-AAC,
LOC103874252, LOC103850861, LOC103848751, LOC103844493, LOC103859509, LOC103830309, LOC103870071, LOC103860411, LOC103866820, LOC103862231, LOC103846634, LOC103852049, LOC103870791, LOC103860603, LOC103866294, LOC103835907, LOC103864425, LOC103868852, LOC103844878, LOC103858907, LOC103858859, LOC103828365, LOC103861022, LOC103874534, LOC103864898,
LOC103874181, LOC103873475, LOC103848114, LOC103840216, LOC103837375, LOC103857532, LOC103839376, LOC103848457, LOC103869080, LOC103849481, LOC103844242, LOC103839184, LOC103852552, LOC103855435, LOC103849467, LOC103842698, LOC103833761, LOC103841331, LOC103851268, LOC103847319, LOC103869873, LOC103844925, LOC103836345, LOC103867406, LOC103833894,
LOC103861992, LOC103846950, LOC103875248, LOC103863467, LOC103843433, LOC103849234, LOC103833412, LOC103841152, LOC103869673, LOC103831995, LOC103851088, LOC103867249, LOC103857285, LOC103845257, LOC103844346, LOC103835762, LOC103854219, LOC103870323, LOC103870275, LOC103852933, LOC103834388, LOC103841220, LOC103836046, LOC103873279, LOC103854611,
LOC103849408, LOC103872278, LOC103854126, LOC103858719, LOC103872319, LOC103859672, LOC103841606, LOC103869247, LOC103834868, LOC103857084, LOC103830542, LOC103862606, LOC103858465, LOC103848784, LOC103868831, LOC103848425, LOC103874848, LOC103828231, LOC103871298, LOC103827730, LOC103858126, LOC103874501, LOC103849101, LOC103833985, LOC103828653,
LOC103858117, LOC103864328, LOC103871182, LOC103854682, LOC103831132, LOC103834643, LOC103874705, LOC103842791, LOC103830776, LOC103850313, LOC103840141, LOC103861694, LOC103832236, LOC103850521, LOC103874498, LOC103856086, TRNAQ-CUG, LOC103833385, LOC103844431, LOC103840812, LOC103838938, LOC103836694, LOC103853789, LOC103874359, LOC103870832,
LOC103835195, LOC103840911, LOC103870182, LOC103829396, LOC103871139, LOC103872193, LOC103857404, LOC103874822, LOC103873355, LOC103871794, LOC103834008, LOC103858896, LOC103836042, LOC103829238, LOC103872654, LOC103872497, LOC103873049, LOC103865400, LOC103843355, LOC103840704, LOC103857200, LOC103846673, LOC103828682, LOC103861403, LOC103855713,
LOC103844037, LOC103873721, TRNAI-UAU, LOC103830025, LOC103874353, LOC103828314, LOC103863713, LOC103872667, LOC103867914, TRNAY-GUA, LOC103846502, LOC103849536, LOC103854378, LOC103861474, LOC103855714, LOC103872727, LOC103845224, LOC103845244, LOC103866348, LOC103868235, LOC103848888, LOC103861272, LOC103848331, LOC103838488, LOC103843452,
LOC103853305, LOC103868153, LOC103834314, LOC103855285, LOC103873800, LOC103862727, LOC103836542, LOC103869607, LOC103846814, TRNAR-CCU, LOC103866482, LOC103863920, LOC103874259, LOC103862268, LOC103846653, LOC103846650, TRNAC-GCA, LOC103854723, LOC103866668, LOC103837128, LOC103844794, LOC103842247, LOC103862460, LOC103866739, LOC103857401,
LOC103844881, LOC103841387, LOC103835014, LOC103861615, LOC103835530, LOC103868018, LOC103848045, LOC103832391, LOC103869934, LOC103875030, LOC103861504, LOC103837483, LOC103871807, LOC103857801, LOC103873994, LOC103855257, LOC103846752, LOC103874113, LOC103835171, LOC103845328, LOC103844675, LOC103836367, LOC103851688, LOC103865891, LOC103829502,
LOC103870073, LOC103837460, LOC103862394, LOC103863395, LOC103829852, LOC103844859, LOC103871591, LOC103832022, LOC103842104, LOC103867542, LOC103874026, LOC103868399, LOC103834419, LOC103867950, LOC103849061, LOC103833605, LOC103862496, LOC103845359, LOC103832503, LOC103832872, LOC103834050, LOC103850205, LOC103854869, LOC103850507, LOC103854197,
LOC103845665, LOC103871118, LOC103830324, LOC103855621, LOC103850851, LOC103862215, LOC103861436, LOC103844607, LOC103837727, LOC103843457, LOC103859719, LOC103828248, LOC103867162, LOC103871758, LOC103868891, LOC103835456, LOC103855620, LOC103857201, LOC103864226, LOC103866919, LOC103853281, LOC103864664, LOC103866999, LOC103853790, LOC103872702,
LOC103852096, LOC103829245, LOC103837725, LOC103855464, LOC103860594, LOC103830350, LOC103828429, LOC103828025, LOC103863922, LOC103859283, LOC103845931, LOC103848860, LOC103832737, LOC103836595, LOC103871193, LOC103872316, LOC103829256, LOC103847514, LOC103846339, LOC103855508, LOC103828878, LOC103870103, LOC103864958, LOC103862086, LOC103838750,
LOC103862130, LOC103872308, LOC103856037, LOC103874572, LOC103831002, LOC103868005, LOC103871189, LOC103837885, LOC103874106, LOC103836693, LOC103850456, LOC103838650, LOC103827907, LOC103829933, LOC103863144, LOC103866539, LOC103875154, LOC103839553, LOC103850434, LOC103836616, LOC103843397, LOC103839291, LOC103874027, LOC103841989, LOC103836134,
LOC103851891, LOC103862653, LOC103853652, LOC103860578, LOC103854815, LOC103835172, LOC103865430, LOC103862911, LOC103864323, LOC103837819, LOC103869753, LOC103852498, LOC103863915, LOC103836850, LOC103857887, LOC103839340, LOC103834891, LOC103872414, LOC103868291, LOC103870318
